Phosphatidylglycerol biosynthesis in Cladophialophora immunda

Class: Phospholipid metabolism. Proteins placed by automatic annotation (unreviewed entries).

Sub-pathway: phosphatidylglycerol from CDP-diacylglycerol
Step 1 of 2: CDP-diacylglycerol--glycerol-3-phosphate 1-phosphatidyltransferase (EC 2.7.8.5). Genes: PV07_07086 (A0A0D2C883)
  a CDP-1,2-diacyl-sn-glycerol + sn-glycerol 3-phosphate = a 1,2-diacyl-sn-glycero-3-phospho-(1'-sn-glycero-3'-phosphate) + CMP + H(+) [RHEA:12593]
